Pentose phosphate pathway in Gandjariella thermophila

Class: Carbohydrate degradation. Proteins placed by automatic annotation (unreviewed entries).

Sub-pathway: D-glyceraldehyde 3-phosphate and beta-D-fructose 6-phosphate from D-ribose 5-phosphate and D-xylulose 5-phosphate (non-oxidative stage)
Step 2 of 3: transaldolase (EC 2.2.1.2). Genes: talA (GTS_05500, A0A4D4J4L6), tal (GTS_44910, A0A4D4JDY8)
  D-sedoheptulose 7-phosphate + D-glyceraldehyde 3-phosphate = D-erythrose 4-phosphate + beta-D-fructose 6-phosphate [RHEA:17053]

Sub-pathway: D-ribulose 5-phosphate from D-glucose 6-phosphate (oxidative stage)
Step 1 of 3: glucose-6-phosphate dehydrogenase (NADP(+)) (EC 1.1.1.49); glucose-6-phosphate dehydrogenase [NAD(P)(+)] (EC 1.1.1.363). Genes: zwf_1 (GTS_05480, A0A4D4IX34), zwf_2 (GTS_13740, A0A4D4IZR0)
  D-glucose 6-phosphate + NADP(+) = 6-phospho-D-glucono-1,5-lactone + NADPH + H(+) [RHEA:15841]
Step 2 of 3: 6-phosphogluconolactonase (EC 3.1.1.31). Genes: pgl (GTS_05460, A0A4D4J4N6)
  6-phospho-D-glucono-1,5-lactone + H2O = 6-phospho-D-gluconate + H(+) [RHEA:12556]
Step 3 of 3: phosphogluconate dehydrogenase (NADP(+)-dependent, decarboxylating) (EC 1.1.1.44). Genes: gnd_2 (GTS_36060, A0A4D4JDK6)
  6-phospho-D-gluconate + NADP(+) = D-ribulose 5-phosphate + CO2 + NADPH [RHEA:10116]
